Organism: Megasphaera elsdenii DSM 20460
Category: Metabolite Pathway / Metabolic
Propagated by homology from SMP0000932

Description:
Glycerol metabolism starts with glycerol is introduced into the cytoplasm through a glycerol channel GlpF Glycerol is then phosphorylated through an ATP mediated glycerol kinase resulting in a Glycerol 3-phosphate. This compound can also be obtained through sn-glycero-3-phosphocholine reacting with water through a glycerophosphoryl diester phosphodiesterase producing a benzyl alcohol, a hydrogen ion and a glycerol 3-phosphate or the campound can be introduced into the cytoplasm through a glycerol-3-phosphate:phosphate antiporter. Glycerol 3-phosphate is then metabolized into a dihydroxyacetone phosphate in both aerobic or anaerobic conditions. In anaerobic conditions the metabolism is done through the reaction of glycerol 3-phosphate with a menaquinone mediated by a glycerol-3-phosphate dehydrogenase protein complex. In aerobic conditions, the metabolism is done through the reaction of glycerol 3-phosphate with ubiquinone mediated by a glycerol-3-phosphate dehydrogenase [NAD(P]+]. Dihydroxyacetone phosphate is then introduced into the fructose metabolism by turning a dihydroxyacetone into an isomer through a triosephosphate isomerase resulting in a D-glyceraldehyde 3-phosphate which in turn reacts with a phosphate through a NAD dependent Glyceraldehyde 3-phosphate dehydrogenase resulting in a glyceric acid 1,3-biphosphate. This compound is desphosphorylated by a phosphoglycerate kinase resulting in a 3-phosphoglyceric acid.This compound in turn can either react with a 2,3-bisphosphoglycerate-independent phosphoglycerate mutase or a 2,3-bisphosphoglycerate-independent phosphoglycerate mutase resulting in a 2-phospho-D-glyceric acid. This compound interacts with an enolase resulting in a phosphoenolpyruvic acid and water. Phosphoenolpyruvic acid can react either through a AMP driven phosphoenoylpyruvate synthase or a ADP driven pyruvate kinase protein complex resulting in a pyruvic acid. Pyruvic acid reacts with CoA through a NAD driven pyruvate dehydrogenase complex resulting in a carbon dioxide and a Acetyl-CoA which gets incorporated into the TCA cycle pathway.

Reactions among these elements:
1. Dihydroxyacetone phosphate <=> D-Glyceraldehyde 3-phosphate; catalysed by Triosephosphate isomerase, triosephosphate isomerase
2. D-Glyceraldehyde 3-phosphate + NAD => Glyceric acid 1,3-biphosphate + Phosphate + NADH; catalysed by Glyceraldehyde-3-phosphate dehydrogenase
3. Glyceric acid 1,3-biphosphate + Adenosine diphosphate => Adenosine triphosphate + 3-Phosphoglyceric acid; catalysed by phosphoglycerate kinase
4. 3-Phosphoglyceric acid => 2-Phospho-D-glyceric acid; catalysed by phosphoglycerate mutase
5. 2-Phospho-D-glyceric acid => Phosphoenolpyruvic acid + Water; catalysed by enolase
6. Phosphoenolpyruvic acid + Adenosine diphosphate + Hydrogen Ion => Adenosine triphosphate + Pyruvic acid; catalysed by pyruvate kinase, Pyruvate kinase
7. NAD + Coenzyme A + Pyruvic acid => Acetyl-CoA + Carbon dioxide + NADH
8. β-D-Glucose 6-phosphate <=> Fructose 6-phosphate; catalysed by Glucose-6-phosphate isomerase
9. Fructose 6-phosphate + Phosphate => Fructose 1,6-bisphosphate + Water; catalysed by fructose-1,6-bisphosphatase
10. Fructose 6-phosphate + Adenosine triphosphate => Fructose 1,6-bisphosphate + Hydrogen Ion + Adenosine diphosphate; catalysed by ATP-dependent 6-phosphofructokinase

Proteins:
Transporter; ATP-dependent 6-phosphofructokinase; Kinase; Phosphoglycerate kinase; Enolase; Pyruvate kinase; 5'-nucleotidase; Glycerophosphodiester phosphodiesterase; Oxidoreductase; Triosephosphate isomerase; Glyceraldehyde-3-phosphate dehydrogenase; Glucose-6-phosphate isomerase; Fructose-1,6-bisphosphatase; Cell division protein FtsZ; Glycerol-3-phosphate dehydrogenase [NAD(P)+]; Phosphoglycerate mutase; Phosphoenolpyruvate-protein phosphotransferase; Phosphocarrier protein HPr; Pgi

Genes in the diagram:
MELS_1340, MELS_1727, MELS_2158, MELS_0907, MELS_0516

Compounds and other labels in the diagram:
2-Phospho-D-glyceric acid; 3-Phosphoglyceric acid; Acetyl-CoA; Adenosine diphosphate; Adenosine monophosphate; Adenosine triphosphate; Benzyl alcohol; Calcium; Carbon dioxide; Cell division protein FtsZ; Coenzyme A; D-Glyceraldehyde 3-phosphate; Dihydroxyacetone phosphate; FAD; Fructose 1,6-bisphosphate; Fructose 6-phosphate; Glyceric acid 1,3-biphosphate; Glycerol; Glycerol 3-phosphate; Hydrogen Ion; Magnesium; Menaquinol 8; menaquinone-8; NAD; NADH; Phosphate; Phosphoenolpyruvic acid; Protein; Pyruvic acid; sn-glycero-3-phosphocholine; Ubiquinol-1; Ubiquinone-1; Water; β-D-Glucose 6-phosphate

Pathway: Glycerol Metabolism II (SMP0525278)